Cadherin signaling - Lagopus muta (rock ptarmigan)
KEGG pathway lmut04519
Organism: Lagopus muta (rock ptarmigan) (Eukaryotes > Animals > Birds > Galliformes)
Derived from the reference map by orthology, which does not show that the pathway is active here.

Interactions and regulation (reference wiring, genes placed by orthology):
The complex of WASF1 + ABI2 + BRK1 + NCKAP1 + CYFIP2/CYFIP1 activates ARPC5 group (ARPC5, ARPC5L, ARPC4, ARPC3, ARPC1A, ARPC1B, ACTR3B, ACTR3, ACTR2, ARPC2).
ARPC5 group activates ACTB/ACTG1/125698094 [ACTB_G1].
WNT16 group (WNT16, WNT4, WNT2B, WNT2, WNT3, WNT3A, WNT5B, WNT5A, WNT6, WNT7B, WNT7A, WNT8B, WNT8A, WNT10A, WNT11, WNT9B, WNT9A, 125699737 [WNT11]) activates the complex of LRP5/LRP6 + FZD10 group (FZD10, FZD9, FZD2, FZD8, FZD5, FZD3, FZD1, FZD7, FZD4, FZD6).
The complex of LRP5/LRP6 + FZD10 group activates DVL3/DVL1.
DVL3/DVL1 inhibits the complex of GSK3B + AXIN1/AXIN2 + APC2/APC.
CDH2 group (CDH2, CDH4, CDH5, CDH10, CDH11, CDH12, CDH13, CDH15, CDH17, CDH18, CDH20, CDH19, CDH23, CDH22, CDH1, 125699327 [CDH3], 125690953 [CDH7]) dissociates from CTNND1/CTNND2 and CTNNB1.
CTNND1/CTNND2 activates VAV3/VAV2/125686310 [VAV].
CTNND1/CTNND2 inhibits RHOA.
VAV3/VAV2/125686310 [VAV] activates CDC42 and RAC1/RAC2/RAC3.
RHOA activates ROCK1/ROCK2.
ROCK1/ROCK2 indirectly activates CHUK/IKBKB.
CHUK/IKBKB phosphorylates NFKBIA.
NFKBIA dissociates from NFKB1.
CTNNB1 indirectly activates CTNNB1.
CTNNB1 dissociates from CTNNA2/CTNNA3/CTNNA1.
CTNNB1 activates the complex of LEF1 group (LEF1, TCF7, TCF7L2, TCF7L1) + EP300/CREBBP.
CTNNA2/CTNNA3/CTNNA1 inhibits CHUK/IKBKB.
GSK3B inhibits CTNNB1 by phosphorylation.
The complex of 125700244 [PCDHB]/125700425 [PCDHB] + 125700302 [PCDHGC]/125700422 [PCDHGB] inhibits PTK2B and PTK2.
PTK2B inhibits RAC1/RAC2/RAC3.
PTK2B inhibits GSK3B by phosphorylation.
RAC1/RAC2/RAC3 activates WASF1.
125700302 [PCDHGC] indirectly activates AXIN1/AXIN2.
AXIN1/AXIN2 activates the complex of GSK3B + APC2/APC + CSNK1A1.
125700302 [PCDHGC]/125700422 [PCDHGB] inhibits CTNNB1.
PPP1R1B inhibits PPP1CB/PPP1CA/PPP1CC.
CDH2 group binds CTNNB1, JUP and CTNND1/CTNND2.
CDH2 group activates EGFR/ERBB2, FGFR1, MET, FLT4/KDR, IGF1R and PDGFRA/PDGFRB.
CTNND1/CTNND2 activates ARHGAP35.
ARHGAP35 inhibits RHOA.
JUP binds CTNNA2/CTNNA3/CTNNA1.
CTNNA2/CTNNA3/CTNNA1 binds LIMD1/WTIP, ACTB/ACTG1/125698094 [ACTB_G1] and FMN1 group (FMN1, AFDN, LIMA1, TJP1, VCL, ACTN1).
CTNNA2/CTNNA3/CTNNA1 activates the complex of WWC1 + NF2/125702787 [NF2].
LIMD1/WTIP indirectly activates the complex of TEAD3/TEAD1/TEAD4 + YAP1/WWTR1.
LIMD1/WTIP inhibits the complex of LATS1/LATS2 + MOB1A/MOB1B.
The complex of LATS1/LATS2 + MOB1A/MOB1B inhibits the complex of TEAD3/TEAD1/TEAD4 + YAP1/WWTR1 by phosphorylation.
FMN1 group binds ACTB/ACTG1/125698094 [ACTB_G1].
CTNNB1 binds CTNNA2/CTNNA3/CTNNA1.
WWC1 activates the complex of LATS1/LATS2 + MOB1A/MOB1B.
NF2/125702787 [NF2] activates the complex of SAV1 + STK3.
The complex of SAV1 + STK3 activates LATS1/LATS2 by phosphorylation.
PCDH9 group (PCDH9, PCDH7, PCDH20, PCDH11X, PCDH1) inhibits PPP1CB/PPP1CA/PPP1CC and CTNNB1.
PCDH17 group (PCDH17, PCDH8, PCDH18, PCDH10, PCDH19, PCDH12, 125700311 [PCDH12_17_18]) indirectly activates the complex of GSK3B + APC2/APC + CSNK1A1.
PCDH17 group activates TAOK1/125701530 [TAO].
PCDH17 group binds CDH2/CDH11.
TAOK1/125701530 [TAO] activates MAP2K3 by phosphorylation.
MAP2K3 activates MAPK13 group (MAPK13, MAPK14, MAPK12, 125691861 [P38]) by phosphorylation.
MAPK13 group activates the complex of CDH2 + PCDH17 group + TAOK1/125701530 [TAO].
EGFR/ERBB2 indirectly activates RRAS2 group (RRAS2, MRAS, HRAS, KRAS, NRAS).
RRAS2 group activates RAF1.
RAF1 activates MAP2K1/MAP2K2 by phosphorylation.
MAP2K1/MAP2K2 activates MAPK1 by phosphorylation.
PCDH17 group binds CDH2 and the complex of WASF1 + ABI2 + BRK1 + NCKAP1 + CYFIP2/CYFIP1.
The complex of WASF1 + ABI2 + BRK1 + NCKAP1 + CYFIP2/CYFIP1 activates ARPC5 group.
ACTB/ACTG1/125698094 [ACTB_G1] indirectly activates CDH2 and GABRR3 group (GABRR3, GABRR1, GABRA4, GABRA2, GABRA3, GABRA1, GABRA6, GABRA5, GABRB3, GABRB1, GABRB2, GABRD, GABRG1, GABRG2, GABRG3, GABRP, 125689973 [GABRR], 125699787 [GABRE], 125699590 [GABRQ]).
PCDH17 group binds GABRR3 group.
ERBIN inhibits SHOC2.
SHOC2 activates RRAS2 group.
PKP1 inhibits the complex of YWHAQ group (YWHAQ, YWHAZ, YWHAB, YWHAE, YWHAH, YWHAG) + YAP1/WWTR1.
PKP2 indirectly activates YAP1/WWTR1.
PCDH15 binds CDH23.
CDH23 binds USH1G/125694768 [USH1C].
USH1G/125694768 [USH1C] binds MYO1D group (MYO1D, MYO1F, MYO1A, MYO1G, MYO1B, MYO1E, MYO1H, MYO1C, MYO7A).
CDH23 binds PCDH15.
PCDH15 binds the complex of LHFPL5 group (LHFPL5, LHFPL2, LHFPL6, LHFPL3, LHFPL4) + TMIE + TMC1 group (TMC1, TMC2, TMC3, TMC5, TMC7, TMC6) + CIB2.
WNT16 group activates the complex of LRP5/LRP6 + FZD10 group.
The complex of LRP5/LRP6 + FZD10 group indirectly activates CTNNB1.
CTNNB1 activates the complex of LEF1 group + EP300/CREBBP.
The complex of 125690879 [DSG4]/125690878 [DSG2] + 125691068 [DSC2] binds the complex of PKP3/PKP1/PKP2 + DSP + JUP.
The complex of 125690879 [DSG4]/125690878 [DSG2] + 125691068 [DSC2] indirectly activates GJA1 and SCN3B group (SCN3B, SCN2B, SCN4B, 125695836 [SCN5A]).
The complex of PKP3/PKP1/PKP2 + DSP + JUP binds KRT23 group (KRT23, KRT18, DES, VIM, 125684346 [KRT1], 125684347 [KRT1], 125684452 [KRT1], 125684453 [KRT1], 125684745 [KRT1], 125684746 [KRT1], 125684747 [KRT1], 125684748 [KRT1], 125684749 [KRT1], 125684750 [KRT1], 125684751 [KRT1], 125684752 [KRT1], 125685378 [KRT2], 125685379 [KRT2], 125685400 [KRT2], 125685404 [KRT2], 125685405 [KRT2], 125685406 [KRT2], 125685407 [KRT2], 125685409 [KRT2], 125685410 [KRT2], 125685411 [KRT2], 125685413 [KRT2], 125685416 [KRT2], 125685417 [KRT2], 125685446 [KRT2], 125685447 [KRT2]).
JUP inhibits CTNNB1.
DCHS2/DCHS1 binds FAT4.
FAT4 binds AMOTL2/AMOTL1, the complex of MPDZ + PALS1 and ATN1/RERE.
CELSR3/CELSR2/CELSR1 binds the complex of CELSR3/CELSR2/CELSR1 + VANGL2/VANGL1.
FAT1/FAT3/FAT2 binds ATN1/RERE, ABI2 group (ABI2, NCKAP1, CYFIP2, CYFIP1, BRK1, WASF1) and EVL/ENAH.
VANGL2/VANGL1 activates PRICKLE1/PRICKLE2.
WNT5B group (WNT5B, WNT5A, WNT11, 125699737 [WNT11]) activates the complex of CELSR3/CELSR2/CELSR1 + FZD10 group.
The complex of CELSR3/CELSR2/CELSR1 + FZD10 group activates the complex of DVL3/DVL1 + ANKRD6.
The complex of DVL3/DVL1 + ANKRD6 activates DAAM2/DAAM1.
The complex of DVL3/DVL1 + ANKRD6 indirectly activates RAC1/RAC2/RAC3.
DAAM2/DAAM1 dissociates from RHOA.
RHOA indirectly activates MAPK10/MAPK8/MAPK9.
RAC1/RAC2/RAC3 indirectly activates MAPK10/MAPK8/MAPK9.

Genes:
WNT2B (125684066): protein Wnt-2b [K00182]
WNT2 (125694127): protein Wnt-2 [K00182]
WNT3 (125684759): proto-oncogene Wnt-3 [K00312]
WNT3A (125696215): protein Wnt-3a isoform X1 [K00312]
WNT4 (125703378): protein Wnt-4 [K00408]
WNT5B (125692523): protein Wnt-5b [K00444]
WNT5A (125698872): protein Wnt-5a isoform X1 [K00444]
WNT6 (125697002): protein Wnt-6 isoform X1 [K00445]
WNT7B (125696743): protein Wnt-7b [K00572]
WNT7A (125698824): protein Wnt-7a [K00572]
WNT8B (125693683): protein Wnt-8b [K00714]
WNT8A (125700152): protein Wnt-8a [K00714]
WNT9B (125684761): protein Wnt-9b [K01064]
WNT9A (125696213): protein Wnt-9a [K01064]
WNT10A (125696723): protein Wnt-10a [K01357]
WNT11 (125696225): protein Wnt-11 isoform X1 [K01384]
125699737: protein Wnt-11b-like isoform X1 [K01384]
WNT16 (125699532): protein Wnt-16 [K01558]
APC2 (125685017): adenomatous polyposis coli protein 2 [K02085]
APC (125686852): adenomatous polyposis coli protein isoform X1 [K02085]
CTNNB1 (125696039): catenin beta-1 [K02105]
AXIN1 (125700696): axin-1 [K02157]
FZD2 (125684688): frizzled-2 [K02235]
FZD3 (125689774): frizzled-3 [K02329]
DVL3 (125697654): segment polarity protein dishevelled homolog DVL-3 isoform X1 [K02353]
DVL1 (125703465): segment polarity protein dishevelled homolog DVL-1 isoform X1 [K02353]
FZD4 (125691158): frizzled-4 [K02354]
FZD8 (125696458): LOW QUALITY PROTEIN: frizzled-8 [K02375]
FZD5 (125696895): frizzled-5 [K02375]
FZD6 (125690564): frizzled-6 [K02376]
FZD1 (125696175): frizzled-1 [K02432]
FZD7 (125696898): frizzled-7 [K02432]
NFKB1 (125691561): LOW QUALITY PROTEIN: nuclear factor NF-kappa-B p105 subunit [K02580]
TCF7 (125700061): transcription factor 7 isoform X1 [K02620]
HRAS (125694448): GTPase HRas [K02833]
FZD10 (125701965): frizzled-10 [K02842]
FZD9 (125702876): frizzled-9 [K02842]
LRP5 (125695369): low-density lipoprotein receptor-related protein 5 isoform X1 [K03068]
LRP6 (125696574): low-density lipoprotein receptor-related protein 6 isoform X1 [K03068]
GSK3B (125691796): glycogen synthase kinase-3 beta isoform X1 [K03083; EC 2.7.11.26]
EGFR (125696492): epidermal growth factor receptor isoform X1 [K04361; EC 2.7.10.1]
FGFR1 (125685203): fibroblast growth factor receptor 1 isoform X1 [K04362; EC 2.7.10.1]
PDGFRA (125692539): platelet-derived growth factor receptor alpha isoform X1 [K04363; EC 2.7.10.1]
RAF1 (125698855): RAF proto-oncogene serine/threonine-protein kinase isoform X1 [K04366; EC 2.7.11.1]
MAP2K1 (125698355): dual specificity mitogen-activated protein kinase kinase 1 isoform X1 [K04368; EC 2.7.12.2]
MAP2K2 (125684996): dual specificity mitogen-activated protein kinase kinase 2 [K04369; EC 2.7.12.2]
MAPK1 (125701926): mitogen-activated protein kinase 1 [K04371; EC 2.7.11.24]
AXIN2 (125702129): LOW QUALITY PROTEIN: axin-2 [K04385]
RAC1 (125700553): ras-related C3 botulinum toxin substrate 1 [K04392]
CDC42 (125703287): cell division control protein 42 homolog isoform X1 [K04393]
STK3 (125691076): serine/threonine-protein kinase 3 [K04412]
125701530: serine/threonine-protein kinase TAO3 [K04429; EC 2.7.11.1]
TAOK1 (125702807): serine/threonine-protein kinase TAO1 [K04429; EC 2.7.11.1]
MAP2K3 (125700804): dual specificity mitogen-activated protein kinase kinase 3 isoform X1 [K04432; EC 2.7.12.2]
MAPK10 (125691554): mitogen-activated protein kinase 10 isoform X1 [K04440; EC 2.7.11.24]
MAPK8 (125693785): mitogen-activated protein kinase 8 isoform X1 [K04440; EC 2.7.11.24]
MAPK9 (125700042): mitogen-activated protein kinase 9 isoform X1 [K04440; EC 2.7.11.24]
MAPK13 (125684015): mitogen-activated protein kinase 13 isoform X1 [K04441; EC 2.7.11.24]
MAPK14 (125684016): mitogen-activated protein kinase 14 isoform X1 [K04441; EC 2.7.11.24]
125691861: mitogen-activated protein kinase 11-like isoform X1 [K04441; EC 2.7.11.24]
MAPK12 (125691943): mitogen-activated protein kinase 12 isoform X1 [K04441; EC 2.7.11.24]
CHUK (125693118): inhibitor of nuclear factor kappa-B kinase subunit alpha [K04467; EC 2.7.11.10]
TCF7L1 (125685234): transcription factor 7-like 1 isoform X1 [K04490]
TCF7L2 (125693546): transcription factor 7-like 2 isoform X1 [K04491]
LEF1 (125692117): lymphoid enhancer-binding factor 1 isoform X1 [K04492]
EP300 (125684494): histone acetyltransferase p300 [K04498; EC 2.3.1.48]
CREBBP (125700672): CREB-binding protein isoform X1 [K04498; EC 2.3.1.48]
PSEN1 (125694437): presenilin-1 isoform X1 [K04505; EC 3.4.23.-]
VANGL2 (125685906): vang-like protein 2 [K04510]
VANGL1 (125693212): vang-like protein 1 isoform X1 [K04510]
PRICKLE1 (125684357): prickle-like protein 1 [K04511]
PRICKLE2 (125698756): prickle-like protein 2 isoform X1 [K04511]
DAAM2 (125688751): disheveled-associated activator of morphogenesis 2 isoform X1 [K04512]
DAAM1 (125694797): LOW QUALITY PROTEIN: disheveled-associated activator of morphogenesis 1 [K04512]
RHOA (125699000): transforming protein RhoA [K04513]
ROCK1 (125691383): rho-associated protein kinase 1 isoform X1 [K04514; EC 2.7.11.39]
PSEN2 (125689526): presenilin 2 [K04522; EC 3.4.23.-]
CELSR1 (125687972): cadherin EGF LAG seven-pass G-type receptor 1 [K04600]
CELSR2 (125684134): cadherin EGF LAG seven-pass G-type receptor 2 [K04601]
CELSR3 (125698587): cadherin EGF LAG seven-pass G-type receptor 3 [K04602]
NFKBIA (125695262): NF-kappa-B inhibitor alpha [K04734]
125695836: sodium channel protein type 5 subunit alpha-like isoform X1 [K04838]
SCN2B (125703726): voltage-gated sodium channel type II beta [K04846]
SCN3B (125703761): voltage-gated sodium channel type III beta [K04847]
SCN4B (125703724): sodium channel subunit beta-4 isoform X1 [K04848]
ERBB2 (125684537): LOW QUALITY PROTEIN: receptor tyrosine-protein kinase erbB-2 [K05083; EC 2.7.10.1]
IGF1R (125698369): insulin-like growth factor 1 receptor isoform X1 [K05087; EC 2.7.10.1]
PDGFRB (125700002): platelet-derived growth factor receptor beta [K05089; EC 2.7.10.1]
FLT4 (125700265): vascular endothelial growth factor receptor 3 isoform X1 [K05097; EC 2.7.10.1]
KDR (125692121): vascular endothelial growth factor receptor 2 [K05098; EC 2.7.10.1]
MET (125694049): hepatocyte growth factor receptor [K05099; EC 2.7.10.1]
RYK (125697790): tyrosine-protein kinase RYK [K05128; EC 2.7.10.1]
GABRA4 (125692283): gamma-aminobutyric acid receptor subunit alpha [K05175]
GABRA2 (125692286): gamma-aminobutyric acid receptor subunit alpha [K05175]
GABRA3 (125699745): gamma-aminobutyric acid receptor subunit alpha [K05175]
GABRA1 (125700217): gamma-aminobutyric acid receptor subunit alpha [K05175]
GABRA6 (125700389): gamma-aminobutyric acid receptor subunit alpha [K05175]
GABRA5 (125702121): gamma-aminobutyric acid receptor subunit alpha [K05175]
GABRB3 (125686649): gamma-aminobutyric acid receptor subunit beta [K05181]
GABRB1 (125692284): gamma-aminobutyric acid receptor subunit beta [K05181]
GABRB2 (125700073): gamma-aminobutyric acid receptor subunit beta [K05181]
GABRD (125703272): gamma-aminobutyric acid receptor subunit delta [K05184]
125699787: gamma-aminobutyric acid receptor subunit epsilon [K05185]
GABRG1 (125692285): gamma-aminobutyric acid receptor subunit gamma [K05186]
GABRG2 (125700109): gamma-aminobutyric acid receptor subunit gamma [K05186]
GABRG3 (125701643): gamma-aminobutyric acid receptor subunit gamma [K05186]
GABRP (125700467): gamma-aminobutyric acid receptor subunit pi [K05189]
GABRR3 (125687860): gamma-aminobutyric acid receptor subunit rho [K05190]
125689973: gamma-aminobutyric acid receptor subunit rho [K05190]
GABRR1 (125689974): gamma-aminobutyric acid receptor subunit rho [K05190]
125699590: gamma-aminobutyric acid receptor subunit theta [K05192]
ATN1 (125685186): atrophin-1 (dentatorubral-pallidoluysian atrophy protein) [K05626]
RERE (125703428): arginine-glutamic acid dipeptide repeats protein isoform X1 [K05628]
CDH1 (125699326): cadherin-1 isoform X1 [K05689]
CTNND1 (125695370): catenin (cadherin-associated protein), delta 1 [K05690]
CTNNA2 (125692075): catenin alpha-2 isoform X1 [K05691]
CTNNA3 (125693959): catenin alpha-3 isoform X1 [K05691]
CTNNA1 (125700463): catenin alpha-1 [K05691]
125698094: actin, cytoplasmic type 5 [K05692]
ACTB (125700634): actin, cytoplasmic 1 [K05692]
ACTG1 (125702361): LOW QUALITY PROTEIN: actin, cytoplasmic 2 [K05692]
ACTN1 (125694643): alpha-actinin-1 isoform X1 [K05699]
VCL (125693504): vinculin isoform X1 [K05700]
TJP1 (125698268): tight junction protein ZO-1 isoform X1 [K05701]
AFDN (125688687): afadin [K05702]
PTK2 (125691260): focal adhesion kinase 1 isoform X1 [K05725; EC 2.7.10.2]
125686310: guanine nucleotide exchange factor VAV [K05730]
VAV3 (125694217): guanine nucleotide exchange factor VAV [K05730]
VAV2 (125702508): guanine nucleotide exchange factor VAV [K05730]
ARHGAP35 (125687530): LOW QUALITY PROTEIN: rho GTPase-activating protein 35 [K05732]
ENAH (125690019): enabled [K05746]
CYFIP2 (125700081): cytoplasmic FMR1-interacting protein 2 isoform X1 [K05749]
CYFIP1 (125701599): cytoplasmic FMR1-interacting protein 1 isoform X1 [K05749]
NCKAP1 (125697027): nck-associated protein 1 isoform X1 [K05750]
ABI2 (125696835): abl interactor 2 [K05751]
BRK1 (125699001): protein BRICK1 [K05752]
WASF1 (125689376): LOW QUALITY PROTEIN: wiskott-Aldrich syndrome protein family member 1 [K05753]
ARPC5 (125693836): actin-related protein 2/3 complex subunit 5 [K05754]
ARPC5L (125702439): actin-related protein 2/3 complex subunit 5-like protein [K05754]
ARPC4 (125698741): actin-related protein 2/3 complex subunit 4 [K05755]
ARPC3 (125701763): actin-related protein 2/3 complex subunit 3 [K05756]
ARPC1A (125700767): actin-related protein 2/3 complex subunit 1A [K05757]
ARPC1B (125700859): actin-related protein 2/3 complex subunit 1B [K05757]
ARPC2 (125696679): actin-related protein 2/3 complex subunit 2 [K05758]
PTK2B (125689756): protein-tyrosine kinase 2-beta isoform X1 [K05871; EC 2.7.10.2]
PALS1 (125694379): MAGUK p55 subfamily member 5 [K06091]
MPDZ (125686687): multiple PDZ domain protein [K06095]
AMOTL2 (125697789): angiomotin like [K06104]
AMOTL1 (125699246): angiomotin like [K06104]
NCSTN (125685744): nicastrin [K06171]
APH1A (125685724): gamma-secretase subunit APH-1 [K06172]
125687085: gamma-secretase subunit APH-1 [K06172]
PPP1CB (125688760): serine/threonine-protein phosphatase PP1-beta catalytic subunit [K06269; EC 3.1.3.16]
PPP1CA (125695050): serine/threonine-protein phosphatase PP1-alpha catalytic subunit [K06269; EC 3.1.3.16]
PPP1CC (125701722): serine/threonine-protein phosphatase PP1-gamma catalytic subunit [K06269; EC 3.1.3.16]
CDH5 (125699204): cadherin-5 [K06533]
YWHAE (125702831): 14-3-3 protein epsilon isoform X1 [K06630]
MOB1A (125685302): MOB kinase activator 1 [K06685]
MOB1B (125692680): MOB kinase activator 1 [K06685]
ADAM10 (125698000): disintegrin and metalloproteinase domain-containing protein 10 [K06704; EC 3.4.24.81]
CDH2 (125690288): cadherin-2 [K06736]
125699327: cadherin 3, type 1, P-cadherin [K06796]
CDH4 (125701223): cadherin 4, type 1, R-cadherin [K06797]
125690953: cadherin 7, type 2 [K06799]
CDH10 (125690939): cadherin 10, type 2, T2-cadherin [K06802]
CDH11 (125699192): cadherin 11, type 2, OB-cadherin [K06803]
CDH12 (125690732): cadherin 12, type 2, N-cadherin 2 [K06804]
CDH18 (125690768): cadherin 18, type 2 [K06805]
CDH19 (125690952): cadherin 19, type 2 [K06806]
CDH20 (125690920): cadherin 20, type 2 [K06807]
CDH13 (125699042): cadherin 13, H-cadherin [K06808]
CDH15 (125699338): cadherin 15, M-cadherin [K06809]
CDH17 (125691057): cadherin 17, LI cadherin [K06811]
CDH22 (125701058): cadherin 22 [K06812]
CDH23 (125694238): cadherin 23 [K06813]
IKBKB (125685336): inhibitor of nuclear factor kappa-B kinase subunit beta [K07209; EC 2.7.11.10]
GJA1 (125689443): gap junction alpha-1 protein [K07372]
125690878: desmoglein 2 [K07597]
125690879: desmoglein 4 [K07599]
125691068: desmocollin-2-like isoform X1 [K07601]
125684346: keratin, type I cytoskeletal 19-like [K07604]
125684347: keratin, type I cytoskeletal 16-like [K07604]
125684452: keratin, type I cytoskeletal 12-like [K07604]
125684453: keratin, type I cytoskeletal 20-like [K07604]
KRT23 (125684455): keratin, type I cytoskeletal 23 [K07604]
125684745: keratin, type I cytoskeletal 13-like [K07604]
125684746: keratin, type I cytoskeletal 13-like [K07604]
125684747: keratin, type I cytoskeletal 14 isoform X1 [K07604]
125684748: keratin, type I cytoskeletal 19-like [K07604]
125684749: keratin, type I cytoskeletal 16-like isoform X1 [K07604]
125684750: keratin, type I cytoskeletal 19 [K07604]
125684751: keratin, type I cytoskeletal 19-like [K07604]
125684752: keratin, type I cytoskeletal 14-like [K07604]
KRT18 (125685418): keratin, type I cytoskeletal 18 [K07604]
125685378: keratin, type II cytoskeletal cochleal-like [K07605]
125685379: keratin, type II cytoskeletal 7-like [K07605]
125685400: keratin, type II cytoskeletal cochleal-like [K07605]
125685404: keratin, type II cytoskeletal 6A-like [K07605]
125685405: keratin, type II cytoskeletal 3-like [K07605]
125685406: keratin, type II cytoskeletal 6C-like [K07605]
125685407: keratin, type II cytoskeletal 6C-like [K07605]
125685409: keratin, type II cytoskeletal 4-like [K07605]
125685410: keratin, type II cytoskeletal 6B-like [K07605]
125685411: keratin, type II cytoskeletal 4-like [K07605]
125685413: keratin, type II cytoskeletal 5-like [K07605]
125685416: keratin, type II cytoskeletal 75-like [K07605]
125685417: keratin, type II cytoskeletal 8-like [K07605]
125685446: keratin, type II cytoskeletal cochleal [K07605]
125685447: keratin, type II cytoskeletal 80-like isoform X1 [K07605]
VIM (125696156): vimentin [K07606]
DES (125696602): desmin [K07610]
KRAS (125688361): GTPase KRas isoform X1 [K07827]
NRAS (125684092): GTPase NRas [K07828]
RRAS2 (125695503): ras-related protein R-Ras2 isoform X1 [K07830]
MRAS (125697107): ras-related protein M-Ras [K07831]
RAC2 (125696109): ras-related C3 botulinum toxin substrate 2 isoform X1 [K07860]
RAC3 (125702013): ras-related C3 botulinum toxin substrate 3 [K07861]
LATS1 (125689222): serine/threonine-protein kinase LATS1 isoform X1 [K08791; EC 2.7.11.1]
LATS2 (125697652): serine/threonine-protein kinase LATS2 [K08791; EC 2.7.11.1]
CSNK1A1 (125700098): casein kinase I isoform X1 [K08957; EC 2.7.11.1]
TEAD3 (125684009): transcriptional enhancer factor TEF-5 isoform X1 [K09448]
TEAD1 (125694917): transcriptional enhancer factor TEF-1 isoform X1 [K09448]
TEAD4 (125697616): transcriptional enhancer factor TEF-3 [K09448]
JUP (125684669): junction plakoglobin [K10056]
MYO1D (125684685): unconventional myosin-Id [K10356]
MYO1F (125685114): unconventional myosin-If [K10356]
MYO1A (125685567): unconventional myosin-Ia isoform X1 [K10356]
MYO1G (125696305): unconventional myosin-Ig isoform X1 [K10356]
MYO1B (125696992): unconventional myosin-Ib isoform X1 [K10356]
MYO1E (125697971): unconventional myosin-Ie isoform X1 [K10356]
MYO1H (125701537): unconventional myosin-Ih isoform X1 [K10356]
MYO1C (125702818): unconventional myosin-Ic isoform X1 [K10356]
MYO7A (125699264): unconventional myosin-VIIa isoform X1 [K10359]
FMN1 (125694786): formin-1 isoform X1 [K10367]
DSP (125691466): desmoplakin isoform X1 [K10381]
PKP1 (125684279): plakophilin-1 [K10387]
PKP2 (125697972): plakophilin 2 [K12642]
ERBIN (125686534): erbb2-interacting protein [K12796]
PPP1R1B (125684743): protein phosphatase 1 regulatory subunit 1B [K15494]
YWHAQ (125689575): 14-3-3 protein theta [K16197]
YWHAZ (125691111): 14-3-3 protein zeta/delta [K16197]
YWHAB (125701274): 14-3-3 protein beta/alpha [K16197]
YWHAH (125701564): 14-3-3 protein eta [K16198]
YWHAG (125702918): 14-3-3 protein gamma [K16198]
125700244: protocadherin beta-16-like [K16494]
125700425: protocadherin beta-15-like [K16494]
125700422: protocadherin gamma subfamily B [K16496]
125700302: protocadherin gamma subfamily C [K16497]
PCDH9 (125688483): protocadherin delta 1 [K16498]
PCDH7 (125692592): protocadherin delta 1 [K16498]
PCDH20 (125695330): protocadherin delta 1 [K16498]
PCDH11X (125699916): protocadherin delta 1 [K16498]
PCDH1 (125700394): protocadherin delta 1 [K16498]
PCDH17 (125687535): protocadherin 12/17/18, delta 2 [K16499]
PCDH8 (125687548): protocadherin 12/17/18, delta 2 [K16499]
PCDH18 (125691953): protocadherin 12/17/18, delta 2 [K16499]
PCDH10 (125692211): protocadherin 12/17/18, delta 2 [K16499]
PCDH19 (125699553): protocadherin 12/17/18, delta 2 [K16499, K28837]
125700311: protocadherin 12/17/18, delta 2 [K16499]
PCDH12 (125700395): protocadherin 12/17/18, delta 2 [K16499]
PCDH15 (125693108): protocadherin-15 [K16500]
FAT1 (125691624): protocadherin Fat 1 isoform X1 [K16506]
FAT3 (125695014): protocadherin Fat 3 isoform X1 [K16506]
FAT2 (125699989): protocadherin Fat 2 [K16506]
DCHS2 (125691934): protocadherin-16/23 [K16507]
DCHS1 (125695548): protocadherin-16/23 [K16507]
FAT4 (125692003): protocadherin Fat 4 [K16669]
LIMD1 (125696084): LIM domain-containing protein [K16682]
WTIP (125699270): LIM domain-containing protein [K16682]
NF2 (125701573): merlin isoform X1 [K16684]
125702787: merlin-like [K16684]
WWC1 (125700276): protein KIBRA [K16685]
SAV1 (125695099): scaffold protein salvador [K16686]
YAP1 (125692853): transcriptional coactivator YAP1 [K16687]
WWTR1 (125697831): WW domain-containing transcription regulator protein 1 [K16820]
ACTR2 (125689069): actin-related protein 2 [K17260]
ROCK2 (125690189): rho-associated protein kinase 2 isoform X1 [K17388; EC 2.7.11.39]
ACTR3B (125696183): actin-related protein 3B isoform X1 [K18584]
ACTR3 (125697100): actin-related protein 3 [K18584]
SHOC2 (125693045): leucine-rich repeat protein SHOC2 [K19613]
ANKRD6 (125689968): ankyrin repeat domain-containing protein 6 [K21435]
125694768: harmonin [K21877]
USH1G (125702115): Usher syndrome type-1G protein [K21878]
TMC1 (125687116): transmembrane channel-like protein [K21988]
TMC2 (125696430): transmembrane channel-like protein [K21988]
TMC3 (125698010): transmembrane channel-like protein [K21988]
TMC5 (125700545): transmembrane channel-like protein [K21988]
TMC7 (125700547): transmembrane channel-like protein [K21988]
TMC6 (125702252): transmembrane channel-like protein [K21988]
LIMA1 (125685524): LIM domain and actin-binding protein 1 [K23026]
EVL (125694579): Ena/VASP-like protein [K23487]
CTNND2 (125690294): catenin delta-2 isoform X1 [K23491]
CIB2 (125697970): calcium and integrin-binding protein 2 [K23837]
LHFPL5 (125684019): LHFPL tetraspan subfamily member protein [K23893]
LHFPL2 (125687422): LHFPL tetraspan subfamily member protein [K23893]
LHFPL6 (125688053): LHFPL tetraspan subfamily member protein [K23893]
LHFPL3 (125692280): LHFPL tetraspan subfamily member protein [K23893]
LHFPL4 (125698631): LHFPL tetraspan subfamily member protein [K23893]
TMIE (125695702): transmembrane inner ear expressed protein [K23907]
PKP3 (125695219): plakophilin 3 [K28841]
